Organism: Rhabdobacter roseus. Proteins placed by automatic annotation (unreviewed entries).

Sub-pathway: pyridoxal 5'-phosphate from pyridoxine 5'-phosphate
Step 1 of 1: pyridoxal 5'-phosphate synthase (EC 1.4.3.5). Genes: pdxH (HNQ92_001274, A0A840TT12)
  pyridoxine 5'-phosphate + O2 = pyridoxal 5'-phosphate + H2O2 [RHEA:15149]
  pyridoxamine 5'-phosphate + O2 + H2O = pyridoxal 5'-phosphate + H2O2 + NH4(+) [RHEA:15817]

Pathway: pyridoxal 5'-phosphate salvage (cofactor metabolism) in Rhabdobacter roseus.
